EMBL GEMs Prochlorococcus marinus str AS9601: Pentose phosphate pathway
Organism: Prochlorococcus marinus str AS9601
11 reactions and 11 genes.
The model file names no subsystems; reactions are grouped by the subsystem or pathway that their identifiers have in BiGG, VMH, KEGG or MetaCyc, so a group may be only a fragment of its pathway.

1. Sedoheptulose 1,7-bisphosphate D-glyceraldehyde-3-phosphate-lyase, EC 4.1.2.13
   Sedoheptulose 1,7-bisphosphate <-> Dihydroxyacetone phosphate + D-Erythrose 4-phosphate  (cytosol)
   Genes: WP_011818286.1

2. Transaldolase, EC 2.2.1.2
   Glyceraldehyde 3-phosphate + Sedoheptulose 7-phosphate <-> D-Erythrose 4-phosphate + D-Fructose 6-phosphate  (cytosol)
   Genes: WP_011818027.1

3. Transketolase, EC 2.2.1.1
   D-Erythrose 4-phosphate + D-Xylulose 5-phosphate <-> D-Fructose 6-phosphate + Glyceraldehyde 3-phosphate  (cytosol)
   Genes: WP_011819222.1 or (WP_011818875.1 and WP_041484561.1)

4. Transketolase, EC 2.2.1.1
   Alpha-D-Ribose 5-phosphate + D-Xylulose 5-phosphate <-> Glyceraldehyde 3-phosphate + Sedoheptulose 7-phosphate  (cytosol)
   Genes: WP_011819222.1 or (WP_011818875.1 and WP_041484561.1)

5. Beta-D-Glucose-6-phosphate NADP+ 1-oxoreductase, EC 1.1.1.49
   Nicotinamide adenine dinucleotide phosphate + Beta D glucose 6 phosphate -> 6-phospho-D-glucono-1,5-lactone + H+ + Nicotinamide adenine dinucleotide phosphate - reduced  (cytosol)
   Genes: WP_011818611.1

6. Glucose 6-phosphate dehydrogenase, EC 1.1.1.49
   D-Glucose 6-phosphate + Nicotinamide adenine dinucleotide phosphate <-> 6-phospho-D-glucono-1,5-lactone + H+ + Nicotinamide adenine dinucleotide phosphate - reduced  (cytosol)
   Genes: WP_011818611.1

7. 6-phosphogluconolactonase, EC 3.1.1.31
   6-phospho-D-glucono-1,5-lactone + H2O -> 6-Phospho-D-gluconate + H+  (cytosol)
   Genes: WP_011818276.1

8. Phosphogluconate dehydrogenase, EC 1.1.1.44
   6-Phospho-D-gluconate + Nicotinamide adenine dinucleotide phosphate -> CO2 + Nicotinamide adenine dinucleotide phosphate - reduced + D-Ribulose 5-phosphate  (cytosol)
   Genes: WP_011818275.1

9. Ribulose 5-phosphate 3-epimerase, EC 5.1.3.1
   D-Ribulose 5-phosphate <-> D-Xylulose 5-phosphate  (cytosol)
   Genes: WP_011818271.1

10. Ribose-5-phosphate isomerase, EC 5.3.1.6
   Alpha-D-Ribose 5-phosphate <-> D-Ribulose 5-phosphate  (cytosol)
   Genes: WP_011819104.1

11. Sedoheptulose-bisphosphatase, EC 3.1.3.37
   H2O + Sedoheptulose 1,7-bisphosphate -> Phosphate + Sedoheptulose 7-phosphate  (cytosol)
   Genes: WP_011818272.1